Organism: Fragaria vesca
Source: MapMan bin assignment (PLAZA 5.0)

Genes assigned to this bin (1):
- FvH4_4g19430

MapMan bin: Protein biosynthesis > ribosome biogenesis > large ribosomal subunit (LSU) > LSU proteome > component RPL29
Identifier: 17.1.2.1.30
Parent bin: Protein biosynthesis > ribosome biogenesis > large ribosomal subunit (LSU) > LSU proteome
